Organism: Halopseudomonas pachastrellae. Proteins placed by automatic annotation (unreviewed entries).

Sub-pathway: pyridoxal 5'-phosphate from pyridoxine 5'-phosphate
Step 1 of 1: pyridoxal 5'-phosphate synthase (EC 1.4.3.5). Genes: pdxH (BXT89_02810, A0A1S8DK74)
  pyridoxine 5'-phosphate + O2 = pyridoxal 5'-phosphate + H2O2 [RHEA:15149]
  pyridoxamine 5'-phosphate + O2 + H2O = pyridoxal 5'-phosphate + H2O2 + NH4(+) [RHEA:15817]

Pathway: pyridoxal 5'-phosphate salvage (cofactor metabolism) in Halopseudomonas pachastrellae.
